L-valine biosynthesis in Qipengyuania algicida

Class: Amino-acid biosynthesis. Proteins placed by automatic annotation (unreviewed entries).

Sub-pathway: L-valine from pyruvate
Step 1 of 4: acetolactate synthase (EC 2.2.1.6). Genes: ilvB (GRI58_08870, A0A845AH17), ilvN (GRI58_08875, A0A845AJA1)
  2 pyruvate + H(+) = (2S)-2-acetolactate + CO2 [RHEA:25249]
Step 2 of 4: ketol-acid reductoisomerase (NADP(+)) (EC 1.1.1.86); ketol-acid reductoisomerase [NAD(P)(+)] (EC 1.1.1.383). Genes: ilvC (GRI58_08880, A0A845AK63)
  (2R)-2,3-dihydroxy-3-methylbutanoate + NADP(+) = (2S)-2-acetolactate + NADPH + H(+) [RHEA:22068]
  (2R,3R)-2,3-dihydroxy-3-methylpentanoate + NADP(+) = (S)-2-ethyl-2-hydroxy-3-oxobutanoate + NADPH + H(+) [RHEA:13493]
Step 3 of 4: dihydroxy-acid dehydratase (EC 4.2.1.9). Genes: ilvD (GRI58_08995, A0A845AHM6)
  (2R)-2,3-dihydroxy-3-methylbutanoate = 3-methyl-2-oxobutanoate + H2O [RHEA:24809]
  (2R,3R)-2,3-dihydroxy-3-methylpentanoate = (S)-3-methyl-2-oxopentanoate + H2O [RHEA:27694]
Step 4 of 4: branched-chain-amino-acid transaminase (EC 2.6.1.42). Genes: GRI58_10250 (A0A845AJX2)
  L-valine + 2-oxoglutarate = 3-methyl-2-oxobutanoate + L-glutamate [RHEA:24813]
  L-isoleucine + 2-oxoglutarate = (S)-3-methyl-2-oxopentanoate + L-glutamate [RHEA:24801]
  L-leucine + 2-oxoglutarate = 4-methyl-2-oxopentanoate + L-glutamate [RHEA:18321]
